Organism: Micromonospora citrea. Proteins placed by automatic annotation (unreviewed entries).

Member: aconitate hydratase (EC 4.2.1.3). Genes: GA0070606_5224 (A0A1C6VUI4)
  citrate = D-threo-isocitrate [RHEA:10336]
Member: 3-isopropylmalate dehydratase (EC 4.2.1.33). Genes: leuC (GA0070606_1894, A0A1C6UDE6)
  (2R,3S)-3-isopropylmalate = (2S)-2-isopropylmalate [RHEA:32287]

Pathway: propanoate degradation (organic acid metabolism) in Micromonospora citrea.
